Prephenate biosynthesis in Acinetobacter pseudolwoffii

Class: Metabolic intermediate biosynthesis. Proteins placed by automatic annotation (unreviewed entries).

Sub-pathway: prephenate from chorismate
Step 1 of 1: chorismate mutase (EC 5.4.99.5); prephenate dehydratase (EC 4.2.1.51). Genes: F906_00851 (N9MBD1)
  chorismate = prephenate [RHEA:13897]
  prephenate + H(+) = 3-phenylpyruvate + CO2 + H2O [RHEA:21648]
